Neomycin, kanamycin and gentamicin biosynthesis - Strix uralensis (Ural owl)
KEGG pathway sura00524
Organism: Strix uralensis (Ural owl) (Eukaryotes > Animals > Birds > Strigiformes)
The steps and any description are KEGG's general ones. This genome's genes are matched to them by orthology.
Only part of this genome's gene assignments is listed here.
Class: Metabolism > Biosynthesis of other secondary metabolites

Reactions:
D-Glucose => D-Glucose 6-phosphate. ATP + D-Glucose <=> ADP + D-Glucose 6-phosphate (R00299, EC 2.7.1.1, 2.7.1.2). Catalysed by hexokinase: 141935765; glucokinase: GCK (141935775).
